Protein biosynthesis > ribosome biogenesis > large ribosomal subunit (LSU) > LSU proteome > component RPL19
Cenchrus purpureus, MapMan bin assignment (PLAZA 5.0)

Identifier: 17.1.2.1.20
Parent bin: Protein biosynthesis > ribosome biogenesis > large ribosomal subunit (LSU) > LSU proteome

Genes assigned to this bin (5):
- GWHGAORA017009
- GWHGAORA021009
- GWHGAORA053291
- GWHGAORA063402
- GWHGAORA063415
